EMBL GEMs Paenibacillus mucilaginosus 3016: Pentose and glucuronate interconversions
Organism: Paenibacillus mucilaginosus 3016
3 reactions and 2 genes.
The model file names no subsystems; reactions are grouped by the subsystem or pathway that their identifiers have in BiGG, VMH, KEGG or MetaCyc, so a group may be only a fragment of its pathway.

1. Ribitol transport in via proton symporter
   H+ [extracellular space] + Ribitol [extracellular space] → H+ [cytosol] + Ribitol [cytosol]

2. Ribitol dehydrogenase, EC 1.1.1.56
   NAD+ + Ribitol ⇌ H+ + NADH + D-Ribulose  (cytosol)
   Genes: WP_014369853.1

3. RBK Dr, EC 2.7.1.16, 2.7.1.47
   ATP + D-Ribulose → ADP + H+ + D-Ribulose 5-phosphate  (cytosol)
   Genes: WP_013915220.1

Genes: WP_013915220.1, WP_014369853.1